Organism: Magnolia biondii
Source: MapMan bin assignment (PLAZA 5.0)

Passenger complex (6):
MBI04_g04805_MAGBIO, MBI14_g10145_MAGBIO, MBI13_g20252_MAGBIO, MBI12_g37713_MAGBIO, MBI04_g31212_MAGBIO, MBI15_g03895_MAGBIO

Factor (1):
MBI17_g08328_MAGBIO

CENH3-recruitment factor (1):
MBI17_g16533_MAGBIO

MapMan bin: Cell cycle organisation > mitosis and meiosis > chromosome segregation > centromere assembly and maintenance
Identifier: 13.3.2.2
Parent bin: Cell cycle organisation > mitosis and meiosis > chromosome segregation
Child terms with annotated genes: Cell cycle organisation > mitosis and meiosis > chromosome segregation > centromere assembly and maintenance > chromosome passenger complex (CPC) (6); Cell cycle organisation > mitosis and meiosis > chromosome segregation > centromere assembly and maintenance > centromere maintenance factor (GIP) (1); Cell cycle organisation > mitosis and meiosis > chromosome segregation > centromere assembly and maintenance > CENH3-recruitment factor (KNL2/Mis18) (1)
